L-alanine degradation via dehydrogenase pathway in Arthrobacter globiformis NBRC 12137

Class: Amino-acid degradation. Proteins placed by automatic annotation (unreviewed entries).

Sub-pathway: NH(3) and pyruvate from L-alanine
Step 1 of 1: alanine dehydrogenase (EC 1.4.1.1). Genes: ald (ARGLB_092_00530, H0QSK8)
  L-alanine + NAD(+) + H2O = pyruvate + NH4(+) + NADH + H(+) [RHEA:18405]
